Organism: Zea mays M162W
Source: MaizeGDB_E2P2_M162W E2P2 pathway table (computationally predicted pathway/genome database)

Reaction steps:
1. dioxygen + α-linolenate => 13(S)-HPOTE (EC 1.13.11.12)
   enzyme: linoleate 13S-lipoxygenase, encoded by Zm00033ab006790, Zm00033ab037020, Zm00033ab085720, Zm00033ab218500, Zm00033ab250490, Zm00033ab448500
2. 13(S)-HPOTE => H2O + (9Z,13S,15Z)-12,13-epoxyoctadeca-9,11,15-trienoate (EC 4.2.1.92)
   enzyme: hydroperoxide dehydratase, encoded by Zm00033ab010170, Zm00033ab061700, Zm00033ab217580, Zm00033ab226540, Zm00033ab422480
3. (9Z,13S,15Z)-12,13-epoxyoctadeca-9,11,15-trienoate => 12-oxo-cis-10,15-phytodienoate (EC 5.3.99.6)
   enzyme: allene-oxide cyclase, encoded by Zm00033ab021580, Zm00033ab415970
4. H+ + NADPH + 12-oxo-cis-10,15-phytodienoate => NADP+ + 3-oxo-2-(cis-2'-pentenyl)-cyclopentane-1-octanoate (EC 1.3.1.42)
   enzyme: 12-oxophytodienoate reductase, encoded by Zm00033ab042340, Zm00033ab086100, Zm00033ab138790, Zm00033ab187350, Zm00033ab296590, Zm00033ab377340, Zm00033ab394420, Zm00033ab394450
5. 3-oxo-2-(cis-2'-pentenyl)-cyclopentane-1-octanoate + coenzyme A + ATP => 3-oxo-2-(cis-2'-pentenyl)-cyclopentane-1-octanoyl-CoA + AMP + diphosphate (EC 6.2.1)
   no enzyme is linked to this step in the database
6. 3-oxo-2-(cis-2'-pentenyl)-cyclopentane-1-octanoyl-CoA + dioxygen => 3-oxo-2-(cis-2'-pentenyl)-cyclopentane-1-(E-octa-2-enoyl)-CoA + hydrogen peroxide (EC 1.3.3.6)
   enzyme: acyl-CoA oxidase, encoded by Zm00033ab018070, Zm00033ab087590, Zm00033ab090500, Zm00033ab129910, Zm00033ab145050, Zm00033ab156470, Zm00033ab176960, Zm00033ab179640, Zm00033ab275050, Zm00033ab299250, Zm00033ab397800, Zm00033ab401550, Zm00033ab447410
7. 3-oxo-2-(cis-2'-pentenyl)-cyclopentane-1-(E-octa-2-enoyl)-CoA + H2O => 3-oxo-2-(cis-2'-pentenyl)-cyclopentane-1-(3R-hydroxyoctanoyl)-CoA (EC 4.2.1.17)
   enzyme: enoyl-CoA hydratase, encoded by Zm00033ab024060, Zm00033ab122110, Zm00033ab122200, Zm00033ab215880, Zm00033ab251430, Zm00033ab251440, Zm00033ab263950, Zm00033ab303120, Zm00033ab337790, Zm00033ab360820
8. NAD+ + 3-oxo-2-(cis-2'-pentenyl)-cyclopentane-1-(3R-hydroxyoctanoyl)-CoA => NADH + H+ + 3-oxo-2-(cis-2'-pentenyl)-cyclopentane-1-(3-oxooctanoyl)-CoA (EC 1.1.1.35)
   enzyme: 3-hydroxyacyl-CoA dehydrogenase, encoded by Zm00033ab215880, Zm00033ab251430, Zm00033ab251440, Zm00033ab303120, Zm00033ab360820, Zm00033ab391070
9. 3-oxo-2-(cis-2'-pentenyl)-cyclopentane-1-(3-oxooctanoyl)-CoA + coenzyme A => 3-oxo-2-(cis-2'-pentenyl)-cyclopentane-1-hexanoyl-CoA + acetyl-CoA (EC 2.3.1.16)
   enzyme: acetyl-CoA C-acyltransferase, encoded by Zm00033ab014300, Zm00033ab027510, Zm00033ab098310, Zm00033ab099190, Zm00033ab185470, Zm00033ab235050, Zm00033ab244350, Zm00033ab274130, Zm00033ab342030, Zm00033ab353290
10. 3-oxo-2-(cis-2'-pentenyl)-cyclopentane-1-hexanoyl-CoA + dioxygen => 3-oxo-2-(cis-2'-pentenyl)-cyclopentane-1-(E-hexa-2-enoyl)-CoA + hydrogen peroxide (EC 1.3.3.6)
   no enzyme is linked to this step in the database
11. 3-oxo-2-(cis-2'-pentenyl)-cyclopentane-1-(E-hexa-2-enoyl)-CoA + H2O => 3-oxo-2-(cis-2'-pentenyl)-cyclopentane-1-(3R-hydroxyhexanoyl)-CoA (EC 4.2.1.17)
   no enzyme is linked to this step in the database
12. NAD+ + 3-oxo-2-(cis-2'-pentenyl)-cyclopentane-1-(3R-hydroxyhexanoyl)-CoA => NADH + H+ + 3-oxo-2-(cis-2'-pentenyl)-cyclopentane-1-(3-oxohexanoyl)-CoA (EC 1.1.1.35)
   no enzyme is linked to this step in the database
13. 3-oxo-2-(cis-2'-pentenyl)-cyclopentane-1-(3-oxohexanoyl)-CoA + coenzyme A => 3-oxo-2-(cis-2'-pentenyl)-cyclopentane-1-butanoyl-CoA + acetyl-CoA (EC 2.3.1.16)
   no enzyme is linked to this step in the database
14. 3-oxo-2-(cis-2'-pentenyl)-cyclopentane-1-butanoyl-CoA + dioxygen => 3-oxo-2-(cis-2'-pentenyl)-cyclopentane-1-(E-buta-2-enoyl)-CoA + hydrogen peroxide (EC 1.3.3.6)
   no enzyme is linked to this step in the database
15. 3-oxo-2-(cis-2'-pentenyl)-cyclopentane-1-(E-buta-2-enoyl)-CoA + H2O => 3-oxo-2-(cis-2'-pentenyl)-cyclopentane-1-(3R-hydroxybutanoyl)-CoA (EC 4.2.1.17)
   no enzyme is linked to this step in the database
16. NAD+ + 3-oxo-2-(cis-2'-pentenyl)-cyclopentane-1-(3R-hydroxybutanoyl)-CoA => NADH + H+ + 3-oxo-2-(cis-2'-pentenyl)-cyclopentane-1-(3-oxobutanoyl)-CoA (EC 1.1.1.35)
   no enzyme is linked to this step in the database
17. 3-oxo-2-(cis-2'-pentenyl)-cyclopentane-1-(3-oxobutanoyl)-CoA + coenzyme A => (+)-7-epi-jasmonoyl-CoA + acetyl-CoA (EC 2.3.1.16)
   no enzyme is linked to this step in the database
18. (+)-7-epi-jasmonoyl-CoA + H2O => H+ + (+)-7-epi-jasmonate + coenzyme A (EC 3.1.2.20)
   enzyme: acyl-CoA hydrolase, encoded by Zm00033ab038450, Zm00033ab043640, Zm00033ab086460, Zm00033ab108380, Zm00033ab125240, Zm00033ab174030, Zm00033ab324960, Zm00033ab359280, Zm00033ab447920, Zm00033ab454420, Zm00033ab460300, Zm00033ab460330
19. (+)-7-epi-jasmonate <=> (-)-jasmonate (spontaneous)

Genes (67): Zm00033ab006790, Zm00033ab037020, Zm00033ab085720, Zm00033ab218500, Zm00033ab250490, Zm00033ab448500, Zm00033ab010170, Zm00033ab061700, Zm00033ab217580, Zm00033ab226540, Zm00033ab422480, Zm00033ab021580, Zm00033ab415970, Zm00033ab042340, Zm00033ab086100, Zm00033ab138790, Zm00033ab187350, Zm00033ab296590, Zm00033ab377340, Zm00033ab394420, Zm00033ab394450, Zm00033ab018070, Zm00033ab087590, Zm00033ab090500, Zm00033ab129910, Zm00033ab145050, Zm00033ab156470, Zm00033ab176960, Zm00033ab179640, Zm00033ab275050, Zm00033ab299250, Zm00033ab397800, Zm00033ab401550, Zm00033ab447410, Zm00033ab024060, Zm00033ab122110, Zm00033ab122200, Zm00033ab215880, Zm00033ab251430, Zm00033ab251440, Zm00033ab263950, Zm00033ab303120, Zm00033ab337790, Zm00033ab360820, Zm00033ab391070, Zm00033ab014300, Zm00033ab027510, Zm00033ab098310, Zm00033ab099190, Zm00033ab185470, Zm00033ab235050, Zm00033ab244350, Zm00033ab274130, Zm00033ab342030, Zm00033ab353290, Zm00033ab038450, Zm00033ab043640, Zm00033ab086460, Zm00033ab108380, Zm00033ab125240, Zm00033ab174030, Zm00033ab324960, Zm00033ab359280, Zm00033ab447920, Zm00033ab454420, Zm00033ab460300, Zm00033ab460330

The pathway described above is: jasmonic acid biosynthesis

Identifier: PWY-735
Synonyms: jasmonate biosynthesis
Pathway class: Jasmonate Biosynthesis; Fatty Acid Derivative Biosynthesis
Evidence in the reference record: computational

Summary (from the reference record of this pathway):
Jasmonic acid (JA), its cyclic precursors and derivatives are collectively referred to as jasmonates (JAs). Jasmonates are important intracellular regulators mediating diverse developmental processes, such as seed germination, flower and fruit development, leaf abscission, and senescence [PMID 11607536]. In addition, jasmonates induce plant defense responses against a group of pathogens [PMID 10066616] and mechanical or herbivorous insect-driven wounding [PMID 1594598]. JA biosynthesis starts with the conversion of linolenate to 12-oxo-phytodienoate (OPDA) in the chloroplast, by sequential actions of lipoxygenase (LOX), allene oxide synthase (AOS) and allene oxide cyclase (AOC). OPDA once formed in the chloroplast needs to be transported into the peroxisome where it is reduced by OPDA reductase to give rise to 3-oxo-2(cis-2'-pentenyl)-cyclopentane-1-octanoate (OPC8). OPC8, in its CoA form, is converted to JA by shortening six carbons from the octanoate side chain via three cycles of beta oxidation. The final steps of JA synthesis is catalyzed by three core enzymes of the beta-oxidation cycle, acyl-CoA oxidase (ACX), multifunctional protein containing 2-trans-enoyl-CoA hydratase and 3-hydroxyacyl-CoA dehydrogenase activities, and 3-ketoacyl-CoA thiolase (KAT). JA biosynthesis is regulated at the transcriptional level. Strong correlation of gene expression of the Arabidopsis OPR3 (At2g06050) with 13-LOX (At1g72520, At1g17420), AOC (At3g25780), AOS (At5g42650) and OPCL1 (At1g20510) was reported in [PMID 16963437].
